1,6-anhydro-N-acetylmuramate degradation in Pedobacter chitinilyticus

Class: Amino-sugar metabolism. Proteins placed by automatic annotation (unreviewed entries).

Member: anhydro-N-acetylmuramic acid kinase (EC 2.7.1.170). Genes: anmK (DPV69_12440, A0A3S3PU58)
  1,6-anhydro-N-acetyl-beta-muramate + ATP + H2O = N-acetyl-D-muramate 6-phosphate + ADP + H(+) [RHEA:24952]
